A KEGG organism pathway
Organism: Sporomusa sphaeroides (Prokaryotes > Bacteria > other Bacillota > Sporomusa)
Derived from the reference map by orthology, which does not show that the pathway is active here.

Reaction sequence 1:
(1) Acetyl-CoA <=> Acetyl phosphate. Acetyl-CoA + Orthophosphate <=> CoA + Acetyl phosphate (R00230, EC 2.3.1.8). Catalysed by putative phosphotransacetylase: pduL_1 (SPSPH_010770), pduL_2 (SPSPH_021230).
(2) Acetyl phosphate <=> Acetate. ATP + Acetate <=> ADP + Acetyl phosphate (R00315, EC 2.7.2.1). Catalysed by acetate kinase: ackA (SPSPH_016700).

Further reactions:
- Sulfoacetate => Sulfoacetyl-CoA. Sulfoacetate + CoA + ATP <=> Sulfoacetyl-CoA + AMP + Diphosphate (R13030, EC 6.2.1.-). Catalysed by sulfoacetate-CoA ligase: menE_2 (SPSPH_029560).
- 2-Hydroxyethanesulfonate => Acetaldehyde. 2-Hydroxyethanesulfonate <=> Acetaldehyde + Sulfite (R12763, EC 4.4.1.38). Catalysed by isethionate sulfite-lyase: pflD_1 (SPSPH_029460), cutC (SPSPH_029620).
- Taurine => 5-L-Glutamyl-taurine. (5-L-Glutamyl)-peptide + Taurine <=> Peptide + 5-L-Glutamyl-taurine (R01687, EC 2.3.2.2). Catalysed by gamma-glutamyltranspeptidase / glutathione hydrolase: ywrD (SPSPH_037980).
- Taurine + Pyruvate <=> Sulfoacetaldehyde + L-Alanine (R05652, EC 2.6.1.77). Catalysed by taurine-pyruvate aminotransferase: hpa_tpa (SPSPH_029660).
- L-Alanine <=> Pyruvate. L-Alanine + NAD+ + H2O <=> Pyruvate + Ammonia + NADH + H+ (R00396, EC 1.4.1.1). Catalysed by alanine dehydrogenase: ald (SPSPH_026350).

The pathway described above: Taurine and hypotaurine metabolism - Sporomusa sphaeroides
KEGG pathway ssph00430
Class: Metabolism > Metabolism of other amino acids

Modules complete in this genome:
- Phosphate acetyltransferase-acetate kinase pathway, acetyl-CoA => acetate (M00579)
